Chorismate biosynthesis in Pandoraea oxalativorans

Class: Metabolic intermediate biosynthesis. Proteins placed by automatic annotation (unreviewed entries).

Sub-pathway: chorismate from D-erythrose 4-phosphate and phosphoenolpyruvate
Step 1 of 7: 3-deoxy-7-phosphoheptulonate synthase (EC 2.5.1.54). Genes: MB84_24505 (A0A0E3YFI8)
  D-erythrose 4-phosphate + phosphoenolpyruvate + H2O = 7-phospho-2-dehydro-3-deoxy-D-arabino-heptonate + phosphate [RHEA:14717]
Step 2 of 7: 3-dehydroquinate synthase (EC 4.2.3.4). Genes: aroB (MB84_02675, A0A0E3YA18)
  7-phospho-2-dehydro-3-deoxy-D-arabino-heptonate = 3-dehydroquinate + phosphate [RHEA:21968]
Step 3 of 7: 3-dehydroquinate dehydratase (EC 4.2.1.10). Genes: aroQ (MB84_01365, A0A0E3U4L4), aroQ (MB84_17755, A0A0E3U818)
  3-dehydroquinate = 3-dehydroshikimate + H2O [RHEA:21096]
Step 4 of 7: shikimate dehydrogenase (NADP(+)) (EC 1.1.1.25). Genes: aroE (MB84_01325, A0A0E3U574)
  shikimate + NADP(+) = 3-dehydroshikimate + NADPH + H(+) [RHEA:17737]
Step 5 of 7: shikimate kinase (EC 2.7.1.71). Genes: aroK (MB84_02680, A0A0E3Y8M5), aroK (MB84_21975, A0A0E3YDX6), aroK (MB84_17635, A0A0E3YFI9)
  shikimate + ATP = 3-phosphoshikimate + ADP + H(+) [RHEA:13121]
Step 6 of 7: 3-phosphoshikimate 1-carboxyvinyltransferase (EC 2.5.1.19). Genes: aroA (MB84_10775, A0A0E3YCM8)
  3-phosphoshikimate + phosphoenolpyruvate = 5-O-(1-carboxyvinyl)-3-phosphoshikimate + phosphate [RHEA:21256]
Step 7 of 7: chorismate synthase (EC 4.2.3.5). Genes: aroC (MB84_19310, A0A0E3YFL8)
  5-O-(1-carboxyvinyl)-3-phosphoshikimate = chorismate + phosphate [RHEA:21020]
